L-valine biosynthesis in Streptomyces parvus

Class: Amino-acid biosynthesis. Proteins placed by automatic annotation (unreviewed entries).

Sub-pathway: L-valine from pyruvate
Step 1 of 4: acetolactate synthase (EC 2.2.1.6). Genes: ilvN (FY004_20540, A0A5D4J540), FY004_20545 (A0A5D4J644)
  2 pyruvate + H(+) = (2S)-2-acetolactate + CO2 [RHEA:25249]
Step 2 of 4: ketol-acid reductoisomerase (NADP(+)) (EC 1.1.1.86); ketol-acid reductoisomerase [NAD(P)(+)] (EC 1.1.1.383). Genes: ilvC (FY004_20535, A0A5D4J866)
  (2R)-2,3-dihydroxy-3-methylbutanoate + NADP(+) = (2S)-2-acetolactate + NADPH + H(+) [RHEA:22068]
  (2R,3R)-2,3-dihydroxy-3-methylpentanoate + NADP(+) = (S)-2-ethyl-2-hydroxy-3-oxobutanoate + NADPH + H(+) [RHEA:13493]
Step 3 of 4: dihydroxy-acid dehydratase (EC 4.2.1.9). Genes: ilvD (FY004_38495, A0A5D4HMA9)
  (2R,3R)-2,3-dihydroxy-3-methylpentanoate = (S)-3-methyl-2-oxopentanoate + H2O [RHEA:27694]
  (2R)-2,3-dihydroxy-3-methylbutanoate = 3-methyl-2-oxobutanoate + H2O [RHEA:24809]
Step 4 of 4: branched-chain-amino-acid transaminase (EC 2.6.1.42). Genes: FY004_36295 (A0A5D4I3P6)
  L-valine + 2-oxoglutarate = 3-methyl-2-oxobutanoate + L-glutamate [RHEA:24813]
  L-isoleucine + 2-oxoglutarate = (S)-3-methyl-2-oxopentanoate + L-glutamate [RHEA:24801]
  L-leucine + 2-oxoglutarate = 4-methyl-2-oxopentanoate + L-glutamate [RHEA:18321]
